Tetrapyrrole biosynthesis I

Organism: Chondrus crispus
Source: Plant Reactome R-CCR-4827054; GO: tetrapyrrole biosynthetic process (GO:0033014)

Inferred computationally, by protein orthology, from the curated rice pathway; names of forms and residue numbers follow that pathway's proteins.

Part of: Cofactor biosyntheses

Steps, following the curated links (steps without a link are placed after those that make their inputs):

(1) glutamate-1-semialdehyde 2,1-aminomutase
glutamate-1-semialdehyde → 5-amino-levulinate
Takes place in: plastid stroma
Catalyst: CHC_T00008868001, glutamate-1-semialdehyde 2,1-aminomutase activity (EC 5.4.3.8)
Where:
  glutamate-1-semialdehyde = (S)-4-amino-5-oxopentanoic acid
  5-amino-levulinate = 5-ammoniolevulinate
Followed by: step 2

(2) porphobilinogen synthase
2 5-amino-levulinate → PBG + 2 H2O
Takes place in: plastid stroma
Catalyst: CHC_T00008491001, porphobilinogen synthase activity (EC 4.2.1.24)
Where:
  PBG = porphobilinogen(1-)

(3) uroporphyrinogen-III synthase
HMBL → H2O + uroporphyrinogen-III
Takes place in: plastid stroma
Catalyst: CHC_T00007253001, uroporphyrinogen-III synthase activity (EC 4.2.1.75)
Where:
  HMBL = preuroporphyrinogen(8-)

Genes (3): CHC_T00007253001, CHC_T00008491001, CHC_T00008868001